Pathway: Mycolic acid biosynthesis - Thalassolituus oleivorans MIL-1
KEGG pathway tol00074
Organism: Thalassolituus oleivorans MIL-1 (Prokaryotes > Bacteria > other Gammaproteobacteria > Thalassolituus)
The steps and any description are KEGG's general ones. This genome's genes are matched to them by orthology.
Class: Metabolism > Lipid metabolism

[Reactions]
  Malonyl-CoA + Acyl-carrier protein => Malonyl-[acyl-carrier protein]. Malonyl-CoA + Acyl-carrier protein <=> CoA + Malonyl-[acyl-carrier protein] (R01626, EC 2.3.1.39). Catalysed by [acyl-carrier-protein] S-malonyltransferase: TOL_1647.
  Apo-[acyl-carrier protein] => Acyl-carrier protein. CoA + Apo-[acyl-carrier protein] <=> Adenosine 3',5'-bisphosphate + Acyl-carrier protein (R01625, EC 2.7.8.7). Catalysed by holo-[acyl-carrier protein] synthase: TOL_0925.

[Other genes on the map]
  TOL_1649: acyl carrier protein [K02078]
  TOL_2210: acyl carrier protein [K02078]
